Glycerol degradation via glycerol kinase pathway in Achromobacter insuavis

Class: Polyol metabolism. Proteins placed by automatic annotation (unreviewed entries).

Sub-pathway: sn-glycerol 3-phosphate from glycerol
Step 1 of 1: glycerol kinase (EC 2.7.1.30). Genes: glpK (LMG26845_04374, A0A6J5AXY6)
  glycerol + ATP = sn-glycerol 3-phosphate + ADP + H(+) [RHEA:21644]
